A KEGG organism pathway
Organism: Selenomonas timonae (Prokaryotes > Bacteria > other Bacillota > Selenomonas)
The steps and any description are KEGG's general ones. This genome's genes are matched to them by orthology.
Only part of this genome's gene assignments is listed here.

## Genes
pfkA (H1B31_03040): 6-phosphofructokinase 1 [K00850; EC 2.7.1.11]
pfkA (H1B31_03935): 6-phosphofructokinase 1 [K00850; EC 2.7.1.11]
eno (H1B31_00360): enolase 1/2/3 [K01689; EC 4.2.1.11]
hfq (H1B31_10950): host factor-I protein [K03666]
dnaK (H1B31_06285): molecular chaperone DnaK [K04043]
groL (H1B31_05735): chaperonin GroEL [K04077; EC 5.6.1.7]
rnr (H1B31_00480): ribonuclease R [K12573; EC 3.1.13.1]
rny (H1B31_05585): ribonucrease Y [K18682; EC 3.1.-.-]

This pathway is RNA degradation - Selenomonas timonae.
KEGG pathway stim03018
Class: Genetic Information Processing > Folding, sorting and degradation
